Alternate Carbon Metabolism in Shewanella benthica KT99
Subsystem of EMBL GEMs Shewanella benthica KT99, a genome-scale metabolic model of Shewanella benthica KT99. It holds 59 reactions and 53 genes.
The model file names no subsystems; reactions are grouped by the subsystem or pathway that their identifiers have in BiGG, VMH, KEGG or MetaCyc, so a group may be only a fragment of its pathway.

1. Arabinose-5-phosphate isomerase (A5PISO), EC 5.3.1.13
   D-Ribulose 5-phosphate ⇌ D-Arabinose 5-phosphate  (cytosol)
   Genes: WP_005497225.1

2. N-acetylmuramate 6-phosphate hydrolase (ACM6PH), EC 4.2.1.126
   N-acetylmuramate 6-phosphate + H2O → N-Acetyl-D-glucosamine 6-phosphate + D-Lactate  (cytosol)

3. N-acetylglucosamine-6-phosphate deacetylase (AGDC), EC 3.5.1.25
   N-Acetyl-D-glucosamine 6-phosphate + H2O → Acetate + D-Glucosamine 6-phosphate  (cytosol)
   Genes: WP_005501644.1

4. Alcohol dehydrogenase (methanol) (ALCD1), EC 1.1.1.244
   Methanol + NAD+ ⇌ Formaldehyde + H+ + NADH  (cytosol)
   Genes: WP_040572156.1

5. Alcohol dehydrogenase (glycerol) (ALCD19), EC 1.1.1.72
   D-Glyceraldehyde + H+ + NADH ⇌ Glycerol + NAD+  (cytosol)
   Genes: WP_005499962.1 or WP_040572057.1

6. Glycerol kinase (GLYK), EC 2.7.1.30
   ATP + Glycerol → ADP + Glycerol 3-phosphate + H+  (cytosol)
   Genes: WP_005501846.1

7. Glycerol-3-phosphate dehydrogenase (NADP) (G3PD2), EC 1.1.1.94
   Glycerol 3-phosphate + NADP+ ⇌ Dihydroxyacetone phosphate + H+ + NADPH  (cytosol)
   Genes: WP_005498192.1

8. Alkaline phosphatase (ALKP), EC 3.1.3.2
   Dihydroxyacetone phosphate + H2O → Dihydroxyacetone + Phosphate  (cytosol)
   Genes: WP_005497546.1 or WP_040571562.1

9. Alcohol dehydrogenase (butanol) (ALCD4), EC 1.1.1, 1.1.1.-
   NAD+ + Butanol ⇌ Butanal + H+ + NADH  (cytosol)
   Genes: WP_040572057.1 or WP_040572156.1

10. L-fucose isomerase (ARABDI), EC 5.3.1.3
   D Arabinose ⇌ D-Ribulose  (cytosol)
   Genes: WP_005498477.1

11. 3,5-cyclic-nucleotide phosphodiesterase (CDGUNPD)
   H2O + Cyclic diguanosine monophosphate → H+ + 5-Phosphoguanylyl(3->5)guanosine  (cytosol)
   Genes: WP_005495709.1 or WP_005496493.1 or WP_005498063.1 or WP_005499671.1 or WP_005500248.1 or WP_005500616.1 or WP_005502069.1 or WP_040572190.1

12. Cytidine hydrolase (CYTDH), EC 3.2.2.8
   Cytidine + H2O → Cytosine + D-Ribose  (cytosol)
   Genes: WP_005500999.1 or WP_005501072.1

13. Ribokinase (RBK), EC 2.7.1.15
   ATP + D-Ribose → ADP + H+ + Alpha-D-Ribose 5-phosphate  (cytosol)
   Genes: WP_005497103.1

14. Phosphopentomutase (PPM), EC 5.4.2, 5.4.2.2, 5.4.2.7
   Alpha-D-Ribose 1-phosphate ⇌ Alpha-D-Ribose 5-phosphate  (cytosol)
   Genes: WP_005498594.1 or WP_005502167.1

15. 2,3-diaminopropionate amonnia lyase (DAPAL), EC 4.3.1.15
   2,3-diaminopropionate + H2O → 2 Ammonium + Pyruvate  (cytosol)
   Genes: WP_005497891.1

16. Methylisocitrate lyase (MCITL2), EC 4.1.3.30
   Methylisocitrate ⇌ Pyruvate + Succinate  (cytosol)
   Genes: WP_040571991.1

17. 2,4-dihydroxyhept-2-ene-1,7-dioic acid aldolase (DHEDAA), EC 4.1.2.52
   2,4-Dihydroxyhept-2-enedioate → Pyruvate + Succinic semialdehyde  (cytosol)

18. Fatty acid oxidation (Butanoyl-CoA ) (FAO4)
   Butanoyl-CoA + FAD + H2O + NAD+ → Acetoacetyl-CoA + FADH2 + H+ + NADH  (cytosol)
   Genes: WP_005501631.1 and WP_005502778.1

19. Beta-fructofuranosidase (FFSD), EC 3.2.1.26
   H2O + Sucrose 6-phosphate → D-Fructose + D-Glucose 6-phosphate  (cytosol)

20. Hexokinase (D-fructose:ATP) (HEX7), EC 2.7.1.4
   ATP + D-Fructose → ADP + D-Fructose 6-phosphate + H+  (cytosol)
   Genes: WP_040571658.1

21. D-fructose 6-phosphate phosphatase (F6PP)
   D-Fructose 6-phosphate + H2O → D-Fructose + Phosphate  (cytosol)

22. Mannose-6-phosphate isomerase (MAN6PI), EC 5.3.1.8
   D-Mannose 6-phosphate ⇌ D-Fructose 6-phosphate  (cytosol)
   Genes: WP_005498135.1

23. Phosphoglucomutase (PGMT), EC 5.4.2.5
   D-Glucose 1-phosphate ⇌ D-Glucose 6-phosphate  (cytosol)
   Genes: WP_005502213.1 or WP_040572222.1

24. Glycerol-2-phosphate phosphatase (G2PP), EC 3.1.3.19
   Glycerol 2-phosphate + H2O → Glycerol + Phosphate  (cytosol)
   Genes: WP_005497967.1

25. Aldose-1-epimerase (GALM2pp), EC 5.1.3.3
   Beta D-Galactose → D-Galactose  (periplasm)
   Genes: WP_005498875.1 or WP_005502811.1

26. Hexokinase (D-mannose:ATP) (HEX4), EC 2.7.1.7
   ATP + D-Mannose → ADP + H+ + D-Mannose 6-phosphate  (cytosol)

27. Phosphomannomutase (PMANM), EC 5.4.2.8
   D-Mannose 1-phosphate ⇌ D-Mannose 6-phosphate  (cytosol)
   Genes: WP_005502167.1

28. Hydroxypyruvate reductase (NADH) (HPYRRx), EC 1.1.1.81
   H+ + Hydroxypyruvate + NADH → (R)-Glycerate + NAD+  (cytosol)
   Genes: WP_040571736.1

29. Tartronate semialdehyde reductase (TRSARr), EC 1.1.1.60
   2-Hydroxy-3-oxopropanoate + H+ + NADH ⇌ (R)-Glycerate + NAD+  (cytosol)
   Genes: WP_005503480.1

30. Lactaldehyde dehydrogenase (LCADi), EC 1.2.1.22
   H2O + L-Lactaldehyde + NAD+ → 2 H+ + L-Lactate + NADH  (cytosol)
   Genes: WP_005502437.1

31. Lacaldehyde reductase (S-propane-1,2-diol forming) (LCARS), EC 1.1.1.77
   H+ + L-Lactaldehyde + NADH ⇌ (S)-Propane-1,2-diol + NAD+  (cytosol)
   Genes: WP_040572156.1

32. 2-Oxobutanoate formate lyase (OBTFL), EC 2.3.1.54
   2-Oxobutanoate + CoA → Formate + Propanoyl-CoA  (cytosol)
   Genes: WP_005501955.1 or (WP_005501955.1 and WP_040572094.1)

33. 2-methylcitrate synthase (MCITS), EC 2.3.3.5
   H2O + Oxaloacetate + Propanoyl-CoA → 2-Methylcitrate + CoA + H+  (cytosol)
   Genes: WP_005500972.1

34. 2-methylcitrate dehydratase (MCITD), EC 4.2.1.79
   2-Methylcitrate → Cis-2-Methylaconitate + H2O  (cytosol)

35. 2-methylisocitrate dehydratase (MICITDr), EC 4.2.1.99
   Cis-2-Methylaconitate + H2O ⇌ Methylisocitrate  (cytosol)
   Genes: WP_005500283.1 or WP_005500975.1

36. Phosphate acetyltransferase (PTA2), EC 2.3.1.8
   Phosphate + Propanoyl-CoA → CoA + Propanoyl phosphate  (cytosol)
   Genes: WP_005501964.1

37. Propionate kinase (PPAKr), EC 2.7.2.15
   ADP + Propanoyl phosphate ⇌ ATP + Propionate (n-C3:0)  (cytosol)

38. Acetate-CoA ligase (ADP-forming) (ACCOAL), EC 6.2.1.13
   ATP + CoA + Propionate (n-C3:0) → ADP + Phosphate + Propanoyl-CoA  (cytosol)
   Genes: WP_005500786.1

39. Phosphoglycolate phosphatase (PGLYCP), EC 3.1.3.18
   2-Phosphoglycolate + H2O → Glycolate + Phosphate  (cytosol)
   Genes: WP_005500478.1 or WP_005501542.1

40. Phosphopentomutase 2 (deoxyribose) (PPM2), EC 5.4.2.7
   2-Deoxy-D-ribose 1-phosphate ⇌ 2-Deoxy-D-ribose 5-phosphate  (cytosol)
   Genes: WP_005498594.1

41. Deoxyribose-phosphate aldolase (DRPA), EC 4.1.2.4
   2-Deoxy-D-ribose 5-phosphate → Acetaldehyde + Glyceraldehyde 3-phosphate  (cytosol)
   Genes: WP_005498597.1

42. Aldehyde dehydrogenase (acetaldehyde, NAD) (ALDD2x), EC 1.2.1.5
   Acetaldehyde + H2O + NAD+ → Acetate + 2 H+ + NADH  (cytosol)
   Genes: WP_040572106.1

43. Alpha,alpha-trehalase (periplasm) (TREHpp), EC 3.2.1.28
   H2O + Trehalose → 2 D-Glucose  (periplasm)

44. UDPglucose 4-epimerase (UDPG4E), EC 5.1.3.2
   UDPglucose ⇌ UDPgalactose  (cytosol)
   Genes: WP_005498044.1

45. UDPglucose--hexose-1-phosphate uridylyltransferase (UGLT), EC 2.7.7.12
   Alpha-D-Galactose 1-phosphate + UDPglucose ⇌ D-Glucose 1-phosphate + UDPgalactose  (cytosol)
   Genes: WP_083804860.1

46. Maltodextrin phosphorylase (maltohexaose) (MLTP2), EC 2.4.1.1
   Maltohexaose + Phosphate ⇌ D-Glucose 1-phosphate + Maltopentaose  (cytosol)

47. Maltodextrin phosphorylase (maltoheptaose) (MLTP3), EC 2.4.1.1
   Maltoheptaose + Phosphate ⇌ D-Glucose 1-phosphate + Maltohexaose  (cytosol)

48. Amylomaltase (maltohexaose) (AMALT4), EC 2.4.1.25
   Maltose + Maltohexaose → D-Glucose + Maltoheptaose  (cytosol)
   Genes: WP_005497577.1

49. Amylomaltase (maltopentaose) (AMALT3), EC 2.4.1.25
   Maltose + Maltopentaose → D-Glucose + Maltohexaose  (cytosol)
   Genes: WP_005497577.1

50. Maltooligosyltrehalose synthase (maltopentaose) (MOTS2)
   Maltopentaose → Maltotriosyltrehalose  (cytosol)

51. Maltooligosyltrehalose trehalohydrolase (maltotriosyltrehalose) (MOTH2)
   H2O + Maltotriosyltrehalose → Maltotriose + Trehalose  (cytosol)

52. Amylomaltase (maltotriose) (AMALT1), EC 2.4.1.25
   Maltose + Maltotriose → D-Glucose + Maltotetraose  (cytosol)
   Genes: WP_005497577.1

53. Amylomaltase (maltotetraose) (AMALT2), EC 2.4.1.25
   Maltose + Maltotetraose → D-Glucose + Maltopentaose  (cytosol)
   Genes: WP_005497577.1

54. Maltose trehalose isomerase (MTI), EC 5.4.99.16
   Trehalose ⇌ Maltose  (cytosol)

55. Uridine hydrolase (URIH), EC 3.2.2.3
   H2O + Uridine → D-Ribose + Uracil  (cytosol)
   Genes: WP_005500999.1 or WP_005501072.1

56. Gamma-glutamyl-gamma aminobutyric acid dehydrogenase (GGGABADr), EC 1.2.1.-
   Gamma-glutamyl-gamma-butyraldehyde + H2O + NADP+ ⇌ Gamma-glutamyl-gamma aminobutyric acid + 2 H+ + NADPH  (cytosol)

57. Gamma-glutamyl-gamma-aminobutyric acid hydrolase (GGGABAH), EC 3.5.1.94
   Gamma-glutamyl-gamma aminobutyric acid + H2O → 4-Aminobutanoate + L-Glutamate  (cytosol)
   Genes: WP_005501368.1

58. Gamma glutamyl putrescine synthase (GGPTRCS), EC 6.3.1.11
   ATP + L-Glutamate + Putrescine → ADP + Gamma-glutamyl-putrescine + H+ + Phosphate  (cytosol)

59. Gamma glutamyl putrescine oxidase (GGPTRCO)
   Gamma-glutamyl-putrescine + H2O + O2 → Gamma-glutamyl-gamma-butyraldehyde + Hydrogen peroxide + Ammonium  (cytosol)
   Genes: WP_083804856.1